Regulon: FANhyb_rscf00000269.1.g00009.1 targets (part 7 of 7)
Species: Fragaria x ananassa
Database: PlantRegMap
Method: promoter scan with the factor's binding motif, no further support

Genes with the motif in their promoter, continued:
FANhyb_rscf00002335.1.g00001.1 FANhyb_rscf00002341.1.g00001.1 FANhyb_rscf00002342.1.g00003.1 FANhyb_rscf00002343.1.g00002.1 FANhyb_rscf00002345.1.g00002.1 FANhyb_rscf00002358.1.g00001.1 FANhyb_rscf00002360.1.g00001.1 FANhyb_rscf00002363.1.g00001.1 FANhyb_rscf00002366.1.g00001.1 FANhyb_rscf00002370.1.g00001.1 FANhyb_rscf00002375.1.g00001.1 FANhyb_rscf00002376.1.g00002.1 FANhyb_rscf00002379.1.g00001.1 FANhyb_rscf00002382.1.g00001.1 FANhyb_rscf00002384.1.g00001.1 FANhyb_rscf00002385.1.g00001.1 FANhyb_rscf00002389.1.g00001.1 FANhyb_rscf00002398.1.g00001.1 FANhyb_rscf00002413.1.g00001.1 FANhyb_rscf00002418.1.g00001.1 FANhyb_rscf00002418.1.g00002.1 FANhyb_rscf00002424.1.g00002.1 FANhyb_rscf00002432.1.g00001.1 FANhyb_rscf00002440.1.g00001.1 FANhyb_rscf00002441.1.g00001.1
FANhyb_rscf00002442.1.g00002.1 FANhyb_rscf00002449.1.g00001.1 FANhyb_rscf00002453.1.g00001.1 FANhyb_rscf00002454.1.g00001.1 FANhyb_rscf00002462.1.g00001.1 FANhyb_rscf00002465.1.g00001.1 FANhyb_rscf00002469.1.g00001.1 FANhyb_rscf00002474.1.g00002.1 FANhyb_rscf00002479.1.g00001.1 FANhyb_rscf00002481.1.g00001.1 FANhyb_rscf00002482.1.g00001.1 FANhyb_rscf00002482.1.g00003.1 FANhyb_rscf00002483.1.g00001.1 FANhyb_rscf00002484.1.g00002.1 FANhyb_rscf00002487.1.g00002.1 FANhyb_rscf00002489.1.g00001.1 FANhyb_rscf00002491.1.g00001.1 FANhyb_rscf00002500.1.g00001.1 FANhyb_rscf00002501.1.g00001.1 FANhyb_rscf00002502.1.g00001.1 FANhyb_rscf00002503.1.g00001.1 FANhyb_rscf00002507.1.g00002.1 FANhyb_rscf00002519.1.g00002.1 FANhyb_rscf00002523.1.g00001.1 FANhyb_rscf00002524.1.g00002.1
FANhyb_rscf00002530.1.g00001.1 FANhyb_rscf00002540.1.g00001.1 FANhyb_rscf00002542.1.g00001.1 FANhyb_rscf00002544.1.g00002.1 FANhyb_rscf00002552.1.g00002.1 FANhyb_rscf00002552.1.g00003.1 FANhyb_rscf00002553.1.g00002.1 FANhyb_rscf00002556.1.g00001.1 FANhyb_rscf00002559.1.g00001.1 FANhyb_rscf00002560.1.g00001.1 FANhyb_rscf00002562.1.g00001.1 FANhyb_rscf00002564.1.g00001.1 FANhyb_rscf00002573.1.g00002.1 FANhyb_rscf00002574.1.g00002.1 FANhyb_rscf00002575.1.g00001.1 FANhyb_rscf00002576.1.g00001.1 FANhyb_rscf00002579.1.g00001.1 FANhyb_rscf00002580.1.g00001.1 FANhyb_rscf00002591.1.g00001.1 FANhyb_rscf00002596.1.g00001.1 FANhyb_rscf00002596.1.g00002.1 FANhyb_rscf00002605.1.g00001.1 FANhyb_rscf00002606.1.g00001.1 FANhyb_rscf00002607.1.g00001.1 FANhyb_rscf00002612.1.g00001.1
FANhyb_rscf00002612.1.g00002.1 FANhyb_rscf00002618.1.g00002.1 FANhyb_rscf00002620.1.g00002.1 FANhyb_rscf00002624.1.g00001.1 FANhyb_rscf00002624.1.g00002.1 FANhyb_rscf00002628.1.g00001.1 FANhyb_rscf00002634.1.g00001.1 FANhyb_rscf00002635.1.g00002.1 FANhyb_rscf00002637.1.g00002.1 FANhyb_rscf00002643.1.g00003.1 FANhyb_rscf00002647.1.g00002.1 FANhyb_rscf00002649.1.g00003.1 FANhyb_rscf00002654.1.g00001.1 FANhyb_rscf00002655.1.g00001.1 FANhyb_rscf00002657.1.g00001.1 FANhyb_rscf00002663.1.g00001.1 FANhyb_rscf00002668.1.g00001.1 FANhyb_rscf00002676.1.g00001.1 FANhyb_rscf00002678.1.g00001.1 FANhyb_rscf00002679.1.g00001.1 FANhyb_rscf00002683.1.g00001.1 FANhyb_rscf00002690.1.g00001.1 FANhyb_rscf00002691.1.g00001.1 FANhyb_rscf00002692.1.g00002.1 FANhyb_rscf00002693.1.g00001.1
FANhyb_rscf00002726.1.g00001.1 FANhyb_rscf00002729.1.g00001.1 FANhyb_rscf00002736.1.g00001.1 FANhyb_rscf00002737.1.g00001.1 FANhyb_rscf00002738.1.g00001.1 FANhyb_rscf00002742.1.g00001.1 FANhyb_rscf00002747.1.g00001.1 FANhyb_rscf00002747.1.g00002.1 FANhyb_rscf00002751.1.g00002.1 FANhyb_rscf00002760.1.g00001.1 FANhyb_rscf00002761.1.g00002.1 FANhyb_rscf00002764.1.g00002.1 FANhyb_rscf00002767.1.g00001.1 FANhyb_rscf00002771.1.g00001.1 FANhyb_rscf00002774.1.g00001.1 FANhyb_rscf00002776.1.g00001.1 FANhyb_rscf00002778.1.g00001.1 FANhyb_rscf00002779.1.g00001.1 FANhyb_rscf00002779.1.g00002.1 FANhyb_rscf00002780.1.g00001.1 FANhyb_rscf00002783.1.g00001.1 FANhyb_rscf00002784.1.g00001.1 FANhyb_rscf00002786.1.g00001.1 FANhyb_rscf00002789.1.g00002.1 FANhyb_rscf00002793.1.g00001.1
FANhyb_rscf00002795.1.g00001.1 FANhyb_rscf00002801.1.g00001.1 FANhyb_rscf00002818.1.g00001.1 FANhyb_rscf00002824.1.g00001.1 FANhyb_rscf00002828.1.g00001.1 FANhyb_rscf00002835.1.g00001.1 FANhyb_rscf00002836.1.g00001.1 FANhyb_rscf00002838.1.g00002.1 FANhyb_rscf00002840.1.g00002.1 FANhyb_rscf00002843.1.g00001.1 FANhyb_rscf00002849.1.g00001.1 FANhyb_rscf00002850.1.g00002.1 FANhyb_rscf00002860.1.g00001.1 FANhyb_rscf00002866.1.g00001.1 FANhyb_rscf00002868.1.g00001.1 FANhyb_rscf00002872.1.g00001.1 FANhyb_rscf00002873.1.g00003.1 FANhyb_rscf00002874.1.g00001.1 FANhyb_rscf00002876.1.g00001.1 FANhyb_rscf00002883.1.g00001.1 FANhyb_rscf00002884.1.g00002.1 FANhyb_rscf00002885.1.g00001.1 FANhyb_rscf00002887.1.g00001.1 FANhyb_rscf00002891.1.g00001.1 FANhyb_rscf00002894.1.g00002.1
FANhyb_rscf00002894.1.g00003.1 FANhyb_rscf00002896.1.g00001.1 FANhyb_rscf00002898.1.g00001.1 FANhyb_rscf00002902.1.g00002.1 FANhyb_rscf00002908.1.g00001.1 FANhyb_rscf00002911.1.g00001.1 FANhyb_rscf00002913.1.g00002.1 FANhyb_rscf00002914.1.g00001.1 FANhyb_rscf00002918.1.g00002.1 FANhyb_rscf00002922.1.g00001.1 FANhyb_rscf00002947.1.g00001.1 FANhyb_rscf00002947.1.g00002.1 FANhyb_rscf00002948.1.g00001.1 FANhyb_rscf00002952.1.g00001.1 FANhyb_rscf00002957.1.g00001.1 FANhyb_rscf00002958.1.g00001.1 FANhyb_rscf00002959.1.g00001.1 FANhyb_rscf00002960.1.g00002.1 FANhyb_rscf00002963.1.g00001.1 FANhyb_rscf00002964.1.g00001.1 FANhyb_rscf00002968.1.g00001.1 FANhyb_rscf00002970.1.g00001.1 FANhyb_rscf00002972.1.g00001.1 FANhyb_rscf00002973.1.g00001.1 FANhyb_rscf00002982.1.g00001.1
FANhyb_rscf00002983.1.g00001.1 FANhyb_rscf00002984.1.g00001.1 FANhyb_rscf00002986.1.g00001.1 FANhyb_rscf00002991.1.g00001.1 FANhyb_rscf00003002.1.g00003.1 FANhyb_rscf00003012.1.g00001.1 FANhyb_rscf00003024.1.g00001.1 FANhyb_rscf00003026.1.g00001.1 FANhyb_rscf00003029.1.g00001.1 FANhyb_rscf00003034.1.g00001.1 FANhyb_rscf00003036.1.g00001.1 FANhyb_rscf00003037.1.g00002.1 FANhyb_rscf00003041.1.g00001.1 FANhyb_rscf00003044.1.g00001.1 FANhyb_rscf00003045.1.g00001.1 FANhyb_rscf00003048.1.g00001.1 FANhyb_rscf00003054.1.g00002.1 FANhyb_rscf00003059.1.g00001.1 FANhyb_rscf00003067.1.g00001.1 FANhyb_rscf00003069.1.g00001.1 FANhyb_rscf00003076.1.g00001.1 FANhyb_rscf00003106.1.g00002.1 FANhyb_rscf00003109.1.g00001.1 FANhyb_rscf00003109.1.g00002.1 FANhyb_rscf00003112.1.g00001.1
FANhyb_rscf00003112.1.g00002.1 FANhyb_rscf00003113.1.g00001.1 FANhyb_rscf00003115.1.g00001.1 FANhyb_rscf00003117.1.g00001.1 FANhyb_rscf00003119.1.g00002.1 FANhyb_rscf00003120.1.g00001.1 FANhyb_rscf00003122.1.g00001.1 FANhyb_rscf00003125.1.g00001.1 FANhyb_rscf00003126.1.g00001.1 FANhyb_rscf00003136.1.g00001.1 FANhyb_rscf00003137.1.g00001.1 FANhyb_rscf00003146.1.g00001.1 FANhyb_rscf00003156.1.g00002.1 FANhyb_rscf00003158.1.g00001.1 FANhyb_rscf00003159.1.g00001.1 FANhyb_rscf00003159.1.g00002.1 FANhyb_rscf00003160.1.g00001.1 FANhyb_rscf00003161.1.g00001.1 FANhyb_rscf00003161.1.g00002.1 FANhyb_rscf00003162.1.g00001.1 FANhyb_rscf00003163.1.g00001.1 FANhyb_rscf00003165.1.g00001.1 FANhyb_rscf00003165.1.g00002.1 FANhyb_rscf00003167.1.g00001.1 FANhyb_rscf00003170.1.g00001.1
FANhyb_rscf00003174.1.g00001.1 FANhyb_rscf00003182.1.g00001.1 FANhyb_rscf00003183.1.g00001.1 FANhyb_rscf00003198.1.g00002.1 FANhyb_rscf00003204.1.g00001.1 FANhyb_rscf00003208.1.g00001.1 FANhyb_rscf00003212.1.g00001.1 FANhyb_rscf00003213.1.g00001.1 FANhyb_rscf00003214.1.g00001.1 FANhyb_rscf00003222.1.g00001.1 FANhyb_rscf00003222.1.g00002.1 FANhyb_rscf00003223.1.g00001.1 FANhyb_rscf00003225.1.g00001.1 FANhyb_rscf00003228.1.g00001.1 FANhyb_rscf00003230.1.g00001.1 FANhyb_rscf00003238.1.g00001.1 FANhyb_rscf00003239.1.g00001.1 FANhyb_rscf00003240.1.g00001.1 FANhyb_rscf00003242.1.g00002.1 FANhyb_rscf00003252.1.g00001.1 FANhyb_rscf00003257.1.g00001.1 FANhyb_rscf00003261.1.g00001.1 FANhyb_rscf00003266.1.g00003.1 FANhyb_rscf00003271.1.g00001.1 FANhyb_rscf00003271.1.g00002.1
FANhyb_rscf00003283.1.g00001.1 FANhyb_rscf00003288.1.g00001.1 FANhyb_rscf00003291.1.g00001.1 FANhyb_rscf00003293.1.g00001.1 FANhyb_rscf00003299.1.g00001.1 FANhyb_rscf00003307.1.g00001.1 FANhyb_rscf00003313.1.g00001.1 FANhyb_rscf00003323.1.g00001.1 FANhyb_rscf00003327.1.g00001.1 FANhyb_rscf00003336.1.g00001.1 FANhyb_rscf00003341.1.g00001.1 FANhyb_rscf00003341.1.g00002.1 FANhyb_rscf00003343.1.g00002.1 FANhyb_rscf00003350.1.g00001.1 FANhyb_rscf00003357.1.g00001.1 FANhyb_rscf00003364.1.g00002.1 FANhyb_rscf00003367.1.g00001.1 FANhyb_rscf00003368.1.g00001.1 FANhyb_rscf00003376.1.g00001.1 FANhyb_rscf00003377.1.g00001.1 FANhyb_rscf00003378.1.g00001.1 FANhyb_rscf00003378.1.g00002.1 FANhyb_rscf00003392.1.g00001.1 FANhyb_rscf00003394.1.g00001.1 FANhyb_rscf00003415.1.g00001.1
FANhyb_rscf00003422.1.g00001.1 FANhyb_rscf00003425.1.g00001.1 FANhyb_rscf00003427.1.g00001.1 FANhyb_rscf00003440.1.g00001.1 FANhyb_rscf00003452.1.g00002.1 FANhyb_rscf00003454.1.g00001.1 FANhyb_rscf00003458.1.g00001.1 FANhyb_rscf00003459.1.g00001.1 FANhyb_rscf00003464.1.g00001.1 FANhyb_rscf00003467.1.g00001.1 FANhyb_rscf00003473.1.g00001.1 FANhyb_rscf00003476.1.g00002.1 FANhyb_rscf00003479.1.g00001.1 FANhyb_rscf00003480.1.g00001.1 FANhyb_rscf00003482.1.g00001.1 FANhyb_rscf00003483.1.g00001.1 FANhyb_rscf00003484.1.g00001.1 FANhyb_rscf00003488.1.g00001.1 FANhyb_rscf00003497.1.g00001.1 FANhyb_rscf00003511.1.g00001.1 FANhyb_rscf00003517.1.g00001.1 FANhyb_rscf00003528.1.g00001.1 FANhyb_rscf00003530.1.g00001.1 FANhyb_rscf00003539.1.g00001.1 FANhyb_rscf00003539.1.g00002.1
FANhyb_rscf00003541.1.g00001.1 FANhyb_rscf00003545.1.g00001.1 FANhyb_rscf00003547.1.g00001.1 FANhyb_rscf00003549.1.g00001.1 FANhyb_rscf00003567.1.g00001.1 FANhyb_rscf00003569.1.g00001.1 FANhyb_rscf00003570.1.g00001.1 FANhyb_rscf00003579.1.g00001.1 FANhyb_rscf00003586.1.g00001.1 FANhyb_rscf00003589.1.g00001.1 FANhyb_rscf00003591.1.g00001.1 FANhyb_rscf00003596.1.g00001.1 FANhyb_rscf00003608.1.g00001.1 FANhyb_rscf00003612.1.g00001.1 FANhyb_rscf00003624.1.g00001.1 FANhyb_rscf00003625.1.g00001.1 FANhyb_rscf00003638.1.g00002.1 FANhyb_rscf00003639.1.g00001.1 FANhyb_rscf00003640.1.g00001.1 FANhyb_rscf00003644.1.g00001.1 FANhyb_rscf00003654.1.g00001.1 FANhyb_rscf00003666.1.g00001.1 FANhyb_rscf00003668.1.g00001.1 FANhyb_rscf00003674.1.g00001.1 FANhyb_rscf00003681.1.g00001.1
FANhyb_rscf00003685.1.g00001.1 FANhyb_rscf00003696.1.g00001.1 FANhyb_rscf00003697.1.g00001.1 FANhyb_rscf00003707.1.g00002.1 FANhyb_rscf00003713.1.g00002.1 FANhyb_rscf00003716.1.g00001.1 FANhyb_rscf00003721.1.g00001.1 FANhyb_rscf00003723.1.g00001.1 FANhyb_rscf00003729.1.g00001.1 FANhyb_rscf00003734.1.g00001.1 FANhyb_rscf00003735.1.g00001.1 FANhyb_rscf00003755.1.g00001.1 FANhyb_rscf00003760.1.g00001.1 FANhyb_rscf00003786.1.g00001.1 FANhyb_rscf00003803.1.g00001.1 FANhyb_rscf00003816.1.g00001.1 FANhyb_rscf00003820.1.g00001.1 FANhyb_rscf00003840.1.g00001.1 FANhyb_rscf00003853.1.g00001.1 FANhyb_rscf00003856.1.g00001.1 FANhyb_rscf00003867.1.g00001.1 FANhyb_rscf00003870.1.g00002.1 FANhyb_rscf00003879.1.g00001.1 FANhyb_rscf00003880.1.g00001.1 FANhyb_rscf00003882.1.g00001.1
FANhyb_rscf00003891.1.g00001.1 FANhyb_rscf00003901.1.g00001.1 FANhyb_rscf00003909.1.g00001.1 FANhyb_rscf00003911.1.g00001.1 FANhyb_rscf00003916.1.g00001.1 FANhyb_rscf00003929.1.g00001.1 FANhyb_rscf00003943.1.g00001.1 FANhyb_rscf00003958.1.g00001.1 FANhyb_rscf00003963.1.g00001.1 FANhyb_rscf00003969.1.g00001.1 FANhyb_rscf00003970.1.g00001.1 FANhyb_rscf00003971.1.g00001.1 FANhyb_rscf00003978.1.g00001.1 FANhyb_rscf00004002.1.g00001.1 FANhyb_rscf00004003.1.g00001.1 FANhyb_rscf00004004.1.g00001.1 FANhyb_rscf00004007.1.g00001.1 FANhyb_rscf00004012.1.g00001.1 FANhyb_rscf00004017.1.g00001.1 FANhyb_rscf00004019.1.g00001.1 FANhyb_rscf00004025.1.g00001.1 FANhyb_rscf00004028.1.g00001.1 FANhyb_rscf00004029.1.g00001.1 FANhyb_rscf00004036.1.g00001.1 FANhyb_rscf00004042.1.g00001.1
FANhyb_rscf00004044.1.g00001.1 FANhyb_rscf00004053.1.g00001.1 FANhyb_rscf00004054.1.g00001.1 FANhyb_rscf00004057.1.g00001.1 FANhyb_rscf00004075.1.g00001.1 FANhyb_rscf00004079.1.g00001.1 FANhyb_rscf00004083.1.g00001.1 FANhyb_rscf00004091.1.g00001.1 FANhyb_rscf00004106.1.g00001.1 FANhyb_rscf00004107.1.g00001.1 FANhyb_rscf00004120.1.g00002.1 FANhyb_rscf00004129.1.g00001.1 FANhyb_rscf00004130.1.g00001.1 FANhyb_rscf00004133.1.g00001.1 FANhyb_rscf00004151.1.g00001.1 FANhyb_rscf00004155.1.g00001.1 FANhyb_rscf00004166.1.g00001.1 FANhyb_rscf00004167.1.g00001.1 FANhyb_rscf00004175.1.g00001.1 FANhyb_rscf00004185.1.g00001.1 FANhyb_rscf00004190.1.g00001.1 FANhyb_rscf00004191.1.g00001.1 FANhyb_rscf00004203.1.g00001.1 FANhyb_rscf00004203.1.g00002.1 FANhyb_rscf00004208.1.g00001.1
FANhyb_rscf00004220.1.g00001.1 FANhyb_rscf00004225.1.g00001.1 FANhyb_rscf00004226.1.g00001.1 FANhyb_rscf00004228.1.g00002.1 FANhyb_rscf00004229.1.g00001.1 FANhyb_rscf00004230.1.g00002.1 FANhyb_rscf00004237.1.g00001.1 FANhyb_rscf00004245.1.g00001.1 FANhyb_rscf00004246.1.g00001.1 FANhyb_rscf00004251.1.g00001.1 FANhyb_rscf00004253.1.g00001.1 FANhyb_rscf00004266.1.g00002.1 FANhyb_rscf00004279.1.g00001.1 FANhyb_rscf00004288.1.g00001.1 FANhyb_rscf00004296.1.g00001.1 FANhyb_rscf00004296.1.g00002.1 FANhyb_rscf00004298.1.g00001.1 FANhyb_rscf00004315.1.g00002.1 FANhyb_rscf00004324.1.g00001.1 FANhyb_rscf00004331.1.g00001.1 FANhyb_rscf00004333.1.g00002.1 FANhyb_rscf00004334.1.g00001.1 FANhyb_rscf00004344.1.g00001.1 FANhyb_rscf00004348.1.g00002.1 FANhyb_rscf00004365.1.g00001.1
FANhyb_rscf00004374.1.g00001.1 FANhyb_rscf00004376.1.g00001.1 FANhyb_rscf00004381.1.g00001.1 FANhyb_rscf00004383.1.g00001.1 FANhyb_rscf00004386.1.g00001.1 FANhyb_rscf00004396.1.g00001.1 FANhyb_rscf00004403.1.g00001.1 FANhyb_rscf00004413.1.g00001.1 FANhyb_rscf00004422.1.g00001.1 FANhyb_rscf00004433.1.g00001.1 FANhyb_rscf00004437.1.g00001.1 FANhyb_rscf00004449.1.g00001.1 FANhyb_rscf00004464.1.g00002.1 FANhyb_rscf00004477.1.g00001.1 FANhyb_rscf00004478.1.g00001.1 FANhyb_rscf00004479.1.g00001.1 FANhyb_rscf00004481.1.g00001.1 FANhyb_rscf00004482.1.g00001.1 FANhyb_rscf00004483.1.g00001.1 FANhyb_rscf00004488.1.g00001.1 FANhyb_rscf00004490.1.g00001.1 FANhyb_rscf00004505.1.g00001.1 FANhyb_rscf00004505.1.g00002.1 FANhyb_rscf00004509.1.g00001.1 FANhyb_rscf00004511.1.g00001.1
FANhyb_rscf00004517.1.g00001.1 FANhyb_rscf00004532.1.g00001.1 FANhyb_rscf00004538.1.g00001.1 FANhyb_rscf00004548.1.g00001.1 FANhyb_rscf00004558.1.g00002.1 FANhyb_rscf00004569.1.g00002.1 FANhyb_rscf00004574.1.g00001.1 FANhyb_rscf00004579.1.g00001.1 FANhyb_rscf00004595.1.g00002.1 FANhyb_rscf00004597.1.g00001.1 FANhyb_rscf00004600.1.g00001.1 FANhyb_rscf00004605.1.g00001.1 FANhyb_rscf00004609.1.g00001.1 FANhyb_rscf00004612.1.g00001.1 FANhyb_rscf00004615.1.g00001.1 FANhyb_rscf00004626.1.g00001.1 FANhyb_rscf00004635.1.g00001.1 FANhyb_rscf00004636.1.g00001.1 FANhyb_rscf00004645.1.g00002.1 FANhyb_rscf00004647.1.g00002.1 FANhyb_rscf00004651.1.g00001.1 FANhyb_rscf00004661.1.g00001.1 FANhyb_rscf00004667.1.g00001.1 FANhyb_rscf00004671.1.g00001.1 FANhyb_rscf00004672.1.g00001.1
FANhyb_rscf00004688.1.g00001.1 FANhyb_rscf00004697.1.g00001.1 FANhyb_rscf00004702.1.g00001.1 FANhyb_rscf00004704.1.g00001.1 FANhyb_rscf00004708.1.g00001.1 FANhyb_rscf00004709.1.g00001.1 FANhyb_rscf00004728.1.g00001.1 FANhyb_rscf00004732.1.g00001.1 FANhyb_rscf00004737.1.g00001.1 FANhyb_rscf00004740.1.g00001.1 FANhyb_rscf00004742.1.g00001.1 FANhyb_rscf00004757.1.g00002.1 FANhyb_rscf00004757.1.g00003.1 FANhyb_rscf00004764.1.g00001.1 FANhyb_rscf00004781.1.g00001.1 FANhyb_rscf00004811.1.g00001.1 FANhyb_rscf00004817.1.g00001.1 FANhyb_rscf00004819.1.g00001.1 FANhyb_rscf00004824.1.g00001.1 FANhyb_rscf00004828.1.g00001.1 FANhyb_rscf00004835.1.g00001.1 FANhyb_rscf00004839.1.g00001.1 FANhyb_rscf00004843.1.g00001.1 FANhyb_rscf00004846.1.g00001.1 FANhyb_rscf00004850.1.g00001.1
FANhyb_rscf00004862.1.g00001.1 FANhyb_rscf00004869.1.g00001.1 FANhyb_rscf00004892.1.g00001.1 FANhyb_rscf00004894.1.g00001.1 FANhyb_rscf00004898.1.g00001.1 FANhyb_rscf00004908.1.g00001.1 FANhyb_rscf00004915.1.g00001.1 FANhyb_rscf00004918.1.g00001.1 FANhyb_rscf00004921.1.g00001.1 FANhyb_rscf00004923.1.g00001.1 FANhyb_rscf00004947.1.g00002.1 FANhyb_rscf00004947.1.g00003.1 FANhyb_rscf00004948.1.g00001.1 FANhyb_rscf00004949.1.g00002.1 FANhyb_rscf00004952.1.g00001.1 FANhyb_rscf00004971.1.g00001.1 FANhyb_rscf00004971.1.g00002.1 FANhyb_rscf00004992.1.g00001.1 FANhyb_rscf00005001.1.g00001.1 FANhyb_rscf00005007.1.g00001.1 FANhyb_rscf00005009.1.g00001.1 FANhyb_rscf00005012.1.g00001.1 FANhyb_rscf00005016.1.g00001.1 FANhyb_rscf00005023.1.g00001.1 FANhyb_rscf00005028.1.g00001.1
FANhyb_rscf00005041.1.g00001.1 FANhyb_rscf00005054.1.g00001.1 FANhyb_rscf00005055.1.g00001.1 FANhyb_rscf00005055.1.g00002.1 FANhyb_rscf00005070.1.g00001.1 FANhyb_rscf00005071.1.g00001.1 FANhyb_rscf00005071.1.g00002.1 FANhyb_rscf00005083.1.g00001.1 FANhyb_rscf00005084.1.g00001.1 FANhyb_rscf00005091.1.g00001.1 FANhyb_rscf00005092.1.g00001.1 FANhyb_rscf00005101.1.g00001.1 FANhyb_rscf00005104.1.g00001.1 FANhyb_rscf00005120.1.g00001.1 FANhyb_rscf00005129.1.g00001.1 FANhyb_rscf00005147.1.g00001.1 FANhyb_rscf00005147.1.g00002.1 FANhyb_rscf00005165.1.g00001.1 FANhyb_rscf00005195.1.g00001.1 FANhyb_rscf00005205.1.g00001.1 FANhyb_rscf00005206.1.g00001.1 FANhyb_rscf00005206.1.g00002.1 FANhyb_rscf00005216.1.g00001.1 FANhyb_rscf00005232.1.g00001.1 FANhyb_rscf00005233.1.g00001.1
FANhyb_rscf00005237.1.g00001.1 FANhyb_rscf00005241.1.g00001.1 FANhyb_rscf00005249.1.g00001.1 FANhyb_rscf00005256.1.g00001.1 FANhyb_rscf00005261.1.g00001.1 FANhyb_rscf00005280.1.g00001.1 FANhyb_rscf00005281.1.g00001.1 FANhyb_rscf00005288.1.g00001.1 FANhyb_rscf00005289.1.g00001.1 FANhyb_rscf00005290.1.g00001.1 FANhyb_rscf00005294.1.g00001.1 FANhyb_rscf00005311.1.g00001.1 FANhyb_rscf00005319.1.g00001.1 FANhyb_rscf00005322.1.g00001.1 FANhyb_rscf00005329.1.g00001.1 FANhyb_rscf00005334.1.g00001.1 FANhyb_rscf00005338.1.g00001.1 FANhyb_rscf00005343.1.g00002.1 FANhyb_rscf00005345.1.g00001.1 FANhyb_rscf00005352.1.g00001.1 FANhyb_rscf00005361.1.g00001.1 FANhyb_rscf00005364.1.g00002.1 FANhyb_rscf00005370.1.g00001.1 FANhyb_rscf00005374.1.g00001.1 FANhyb_rscf00005380.1.g00001.1
FANhyb_rscf00005382.1.g00001.1 FANhyb_rscf00005388.1.g00001.1 FANhyb_rscf00005410.1.g00001.1 FANhyb_rscf00005420.1.g00001.1 FANhyb_rscf00005422.1.g00001.1 FANhyb_rscf00005433.1.g00001.1 FANhyb_rscf00005455.1.g00001.1 FANhyb_rscf00005459.1.g00001.1 FANhyb_rscf00005463.1.g00001.1 FANhyb_rscf00005475.1.g00002.1 FANhyb_rscf00005491.1.g00001.1 FANhyb_rscf00005494.1.g00002.1 FANhyb_rscf00005503.1.g00001.1 FANhyb_rscf00005507.1.g00001.1 FANhyb_rscf00005508.1.g00001.1 FANhyb_rscf00005523.1.g00001.1 FANhyb_rscf00005525.1.g00001.1 FANhyb_rscf00005525.1.g00002.1 FANhyb_rscf00005530.1.g00001.1 FANhyb_rscf00005532.1.g00001.1 FANhyb_rscf00005545.1.g00001.1 FANhyb_rscf00005557.1.g00001.1 FANhyb_rscf00005562.1.g00001.1 FANhyb_rscf00005567.1.g00001.1 FANhyb_rscf00005572.1.g00001.1
FANhyb_rscf00005576.1.g00002.1 FANhyb_rscf00005579.1.g00001.1 FANhyb_rscf00005594.1.g00002.1 FANhyb_rscf00005596.1.g00001.1 FANhyb_rscf00005599.1.g00001.1 FANhyb_rscf00005602.1.g00001.1 FANhyb_rscf00005611.1.g00001.1 FANhyb_rscf00005627.1.g00001.1 FANhyb_rscf00005634.1.g00001.1 FANhyb_rscf00005635.1.g00001.1 FANhyb_rscf00005637.1.g00001.1 FANhyb_rscf00005638.1.g00002.1 FANhyb_rscf00005639.1.g00001.1 FANhyb_rscf00005641.1.g00001.1 FANhyb_rscf00005649.1.g00001.1 FANhyb_rscf00005654.1.g00001.1 FANhyb_rscf00005659.1.g00001.1 FANhyb_rscf00005667.1.g00001.1 FANhyb_rscf00005674.1.g00001.1 FANhyb_rscf00005681.1.g00001.1 FANhyb_rscf00005684.1.g00001.1 FANhyb_rscf00005695.1.g00001.1 FANhyb_rscf00005707.1.g00001.1 FANhyb_rscf00005727.1.g00001.1 FANhyb_rscf00005731.1.g00002.1
FANhyb_rscf00005732.1.g00001.1 FANhyb_rscf00005737.1.g00001.1 FANhyb_rscf00005746.1.g00001.1 FANhyb_rscf00005748.1.g00002.1 FANhyb_rscf00005760.1.g00001.1 FANhyb_rscf00005792.1.g00001.1 FANhyb_rscf00005798.1.g00001.1 FANhyb_rscf00005801.1.g00001.1 FANhyb_rscf00005808.1.g00001.1 FANhyb_rscf00005812.1.g00001.1 FANhyb_rscf00005812.1.g00002.1 FANhyb_rscf00005837.1.g00001.1 FANhyb_rscf00005838.1.g00001.1 FANhyb_rscf00005850.1.g00001.1 FANhyb_rscf00005856.1.g00001.1 FANhyb_rscf00005868.1.g00001.1 FANhyb_rscf00005884.1.g00001.1 FANhyb_rscf00005885.1.g00001.1 FANhyb_rscf00005888.1.g00001.1 FANhyb_rscf00005898.1.g00001.1 FANhyb_rscf00005907.1.g00001.1 FANhyb_rscf00005917.1.g00001.1 FANhyb_rscf00005942.1.g00001.1 FANhyb_rscf00005946.1.g00001.1 FANhyb_rscf00005947.1.g00001.1
FANhyb_rscf00005949.1.g00001.1 FANhyb_rscf00005959.1.g00001.1 FANhyb_rscf00005961.1.g00001.1 FANhyb_rscf00005963.1.g00001.1 FANhyb_rscf00005991.1.g00001.1 FANhyb_rscf00006000.1.g00001.1 FANhyb_rscf00006009.1.g00001.1 FANhyb_rscf00006012.1.g00001.1 FANhyb_rscf00006015.1.g00001.1 FANhyb_rscf00006020.1.g00001.1 FANhyb_rscf00006027.1.g00001.1 FANhyb_rscf00006049.1.g00001.1 FANhyb_rscf00006051.1.g00001.1 FANhyb_rscf00006086.1.g00001.1 FANhyb_rscf00006101.1.g00001.1 FANhyb_rscf00006102.1.g00001.1 FANhyb_rscf00006106.1.g00001.1 FANhyb_rscf00006115.1.g00002.1 FANhyb_rscf00006117.1.g00001.1 FANhyb_rscf00006120.1.g00001.1 FANhyb_rscf00006139.1.g00001.1 FANhyb_rscf00006173.1.g00001.1 FANhyb_rscf00006181.1.g00001.1 FANhyb_rscf00006181.1.g00002.1 FANhyb_rscf00006183.1.g00001.1
FANhyb_rscf00006188.1.g00001.1 FANhyb_rscf00006192.1.g00001.1 FANhyb_rscf00006193.1.g00001.1 FANhyb_rscf00006202.1.g00001.1 FANhyb_rscf00006206.1.g00001.1 FANhyb_rscf00006208.1.g00001.1 FANhyb_rscf00006212.1.g00001.1 FANhyb_rscf00006219.1.g00001.1 FANhyb_rscf00006234.1.g00001.1 FANhyb_rscf00006237.1.g00001.1 FANhyb_rscf00006239.1.g00001.1 FANhyb_rscf00006250.1.g00001.1 FANhyb_rscf00006260.1.g00001.1 FANhyb_rscf00006262.1.g00001.1 FANhyb_rscf00006269.1.g00001.1 FANhyb_rscf00006281.1.g00001.1 FANhyb_rscf00006283.1.g00001.1 FANhyb_rscf00006285.1.g00001.1 FANhyb_rscf00006288.1.g00001.1 FANhyb_rscf00006289.1.g00001.1 FANhyb_rscf00006304.1.g00001.1 FANhyb_rscf00006330.1.g00001.1 FANhyb_rscf00006330.1.g00002.1 FANhyb_rscf00006334.1.g00001.1 FANhyb_rscf00006343.1.g00001.1
FANhyb_rscf00006361.1.g00001.1 FANhyb_rscf00006373.1.g00001.1 FANhyb_rscf00006374.1.g00001.1 FANhyb_rscf00006375.1.g00001.1 FANhyb_rscf00006408.1.g00001.1 FANhyb_rscf00006410.1.g00001.1 FANhyb_rscf00006416.1.g00001.1 FANhyb_rscf00006433.1.g00001.1 FANhyb_rscf00006448.1.g00003.1 FANhyb_rscf00006454.1.g00001.1 FANhyb_rscf00006455.1.g00001.1 FANhyb_rscf00006462.1.g00001.1 FANhyb_rscf00006466.1.g00001.1 FANhyb_rscf00006475.1.g00001.1 FANhyb_rscf00006477.1.g00001.1 FANhyb_rscf00006478.1.g00002.1 FANhyb_rscf00006485.1.g00001.1 FANhyb_rscf00006486.1.g00001.1 FANhyb_rscf00006500.1.g00002.1 FANhyb_rscf00006513.1.g00001.1 FANhyb_rscf00006547.1.g00001.1 FANhyb_rscf00006551.1.g00001.1 FANhyb_rscf00006554.1.g00001.1 FANhyb_rscf00006556.1.g00001.1 FANhyb_rscf00006573.1.g00001.1
FANhyb_rscf00006577.1.g00001.1 FANhyb_rscf00006595.1.g00001.1 FANhyb_rscf00006599.1.g00001.1 FANhyb_rscf00006610.1.g00001.1 FANhyb_rscf00006619.1.g00001.1 FANhyb_rscf00006626.1.g00001.1 FANhyb_rscf00006629.1.g00001.1 FANhyb_rscf00006646.1.g00001.1 FANhyb_rscf00006651.1.g00001.1 FANhyb_rscf00006652.1.g00001.1 FANhyb_rscf00006665.1.g00001.1 FANhyb_rscf00006668.1.g00001.1 FANhyb_rscf00006669.1.g00001.1 FANhyb_rscf00006673.1.g00001.1 FANhyb_rscf00006676.1.g00001.1 FANhyb_rscf00006680.1.g00001.1 FANhyb_rscf00006696.1.g00001.1 FANhyb_rscf00006700.1.g00001.1 FANhyb_rscf00006707.1.g00001.1 FANhyb_rscf00006716.1.g00001.1 FANhyb_rscf00006718.1.g00001.1 FANhyb_rscf00006728.1.g00001.1 FANhyb_rscf00006730.1.g00001.1 FANhyb_rscf00006740.1.g00001.1 FANhyb_rscf00006745.1.g00001.1
FANhyb_rscf00006746.1.g00001.1 FANhyb_rscf00006755.1.g00001.1 FANhyb_rscf00006794.1.g00001.1 FANhyb_rscf00006795.1.g00001.1 FANhyb_rscf00006804.1.g00001.1 FANhyb_rscf00006808.1.g00001.1 FANhyb_rscf00006818.1.g00001.1 FANhyb_rscf00006822.1.g00001.1 FANhyb_rscf00006838.1.g00001.1 FANhyb_rscf00006840.1.g00001.1 FANhyb_rscf00006844.1.g00001.1 FANhyb_rscf00006849.1.g00001.1 FANhyb_rscf00006850.1.g00001.1 FANhyb_rscf00006852.1.g00001.1 FANhyb_rscf00006866.1.g00001.1 FANhyb_rscf00006894.1.g00001.1 FANhyb_rscf00006902.1.g00001.1 FANhyb_rscf00006905.1.g00002.1 FANhyb_rscf00006907.1.g00002.1 FANhyb_rscf00006949.1.g00001.1 FANhyb_rscf00006950.1.g00001.1 FANhyb_rscf00006974.1.g00001.1 FANhyb_rscf00006979.1.g00001.1 FANhyb_rscf00006996.1.g00001.1 FANhyb_rscf00007004.1.g00001.1
FANhyb_rscf00007010.1.g00001.1 FANhyb_rscf00007012.1.g00001.1 FANhyb_rscf00007019.1.g00001.1 FANhyb_rscf00007049.1.g00001.1 FANhyb_rscf00007060.1.g00001.1 FANhyb_rscf00007062.1.g00001.1 FANhyb_rscf00007083.1.g00001.1 FANhyb_rscf00007091.1.g00001.1 FANhyb_rscf00007104.1.g00001.1 FANhyb_rscf00007118.1.g00001.1 FANhyb_rscf00007122.1.g00001.1 FANhyb_rscf00007131.1.g00001.1 FANhyb_rscf00007132.1.g00001.1 FANhyb_rscf00007134.1.g00001.1 FANhyb_rscf00007141.1.g00001.1 FANhyb_rscf00007156.1.g00001.1 FANhyb_rscf00007163.1.g00001.1 FANhyb_rscf00007174.1.g00001.1 FANhyb_rscf00007178.1.g00001.1 FANhyb_rscf00007185.1.g00001.1 FANhyb_rscf00007203.1.g00001.1 FANhyb_rscf00007227.1.g00001.1 FANhyb_rscf00007235.1.g00001.1 FANhyb_rscf00007260.1.g00001.1 FANhyb_rscf00007262.1.g00001.1
FANhyb_rscf00007263.1.g00001.1 FANhyb_rscf00007267.1.g00001.1 FANhyb_rscf00007275.1.g00001.1 FANhyb_rscf00007275.1.g00002.1 FANhyb_rscf00007297.1.g00001.1 FANhyb_rscf00007308.1.g00001.1 FANhyb_rscf00007327.1.g00001.1 FANhyb_rscf00007340.1.g00001.1 FANhyb_rscf00007397.1.g00001.1 FANhyb_rscf00007400.1.g00001.1 FANhyb_rscf00007406.1.g00001.1 FANhyb_rscf00007409.1.g00001.1 FANhyb_rscf00007413.1.g00001.1 FANhyb_rscf00007418.1.g00001.1 FANhyb_rscf00007465.1.g00001.1 FANhyb_rscf00007482.1.g00001.1 FANhyb_rscf00007484.1.g00001.1 FANhyb_rscf00007487.1.g00001.1 FANhyb_rscf00007493.1.g00001.1 FANhyb_rscf00007498.1.g00001.1 FANhyb_rscf00007521.1.g00001.1 FANhyb_rscf00007526.1.g00001.1 FANhyb_rscf00007532.1.g00001.1 FANhyb_rscf00007533.1.g00001.1 FANhyb_rscf00007538.1.g00001.1
FANhyb_rscf00007539.1.g00001.1 FANhyb_rscf00007562.1.g00001.1 FANhyb_rscf00007579.1.g00001.1 FANhyb_rscf00007583.1.g00001.1 FANhyb_rscf00007592.1.g00001.1 FANhyb_rscf00007597.1.g00002.1 FANhyb_rscf00007606.1.g00001.1
